Fatty acid biosynthesis in Microbulbifer marinus

Class: Lipid metabolism. Proteins placed by automatic annotation (unreviewed entries).

Member: enoyl-[acyl-carrier-protein] reductase (NADH) (EC 1.3.1.9); trans-2-enoyl-CoA reductase (NAD(+)) (EC 1.3.1.44). Genes: fabV (SAMN05216562_2777, A0A1H4AGG9)
  a 2,3-saturated acyl-[ACP] + NAD(+) = a (2E)-enoyl-[ACP] + NADH + H(+) [RHEA:10240]
  a 2,3-saturated acyl-CoA + NAD(+) = a (2E)-enoyl-CoA + NADH + H(+) [RHEA:18177]
Member: 3-hydroxyacyl-[acyl-carrier-protein] dehydratase (EC 4.2.1.59); trans-2-decenoyl-[acyl-carrier-protein] isomerase (EC 5.3.3.14). Genes: fabA (SAMN05216562_3318, A0A1H4BKK5)
  a (3R)-hydroxyacyl-[ACP] = a (2E)-enoyl-[ACP] + H2O [RHEA:13097]
  (3R)-hydroxydecanoyl-[ACP] = (2E)-decenoyl-[ACP] + H2O [RHEA:41860]
  (2E)-decenoyl-[ACP] = (3Z)-decenoyl-[ACP] [RHEA:23568]
Member: 3-oxoacyl-[acyl-carrier-protein] reductase (EC 1.1.1.100). Genes: SAMN05216562_0596 (A0A1H3W6M4)
  a (3R)-hydroxyacyl-[ACP] + NADP(+) = a 3-oxoacyl-[ACP] + NADPH + H(+) [RHEA:17397]
Member: beta-ketoacyl-[acyl-carrier-protein] synthase I (EC 2.3.1.41). Genes: SAMN05216562_3319 (A0A1H4BJT0)
  a fatty acyl-[ACP] + malonyl-[ACP] + H(+) = a 3-oxoacyl-[ACP] + holo-[ACP] + CO2 [RHEA:22836]
  (3Z)-decenoyl-[ACP] + malonyl-[ACP] + H(+) = 3-oxo-(5Z)-dodecenoyl-[ACP] + holo-[ACP] + CO2 [RHEA:54940]
Member: beta-ketoacyl-[acyl-carrier-protein] synthase I (EC 2.3.1.41); beta-ketoacyl-[acyl-carrier-protein] synthase II (EC 2.3.1.179). Genes: SAMN05216562_0594 (A0A1H3W768)
  a fatty acyl-[ACP] + malonyl-[ACP] + H(+) = a 3-oxoacyl-[ACP] + holo-[ACP] + CO2 [RHEA:22836]
  (9Z)-hexadecenoyl-[ACP] + malonyl-[ACP] + H(+) = 3-oxo-(11Z)-octadecenoyl-[ACP] + holo-[ACP] + CO2 [RHEA:55040]
Other members. Genes: acpP (SAMN05216562_0595, A0A1H3W6J2), SAMN05216562_2953 (A0A1H4AYM0)
